# Terpenoid backbone biosynthesis - Natrarchaeobaculum sulfurireducens AArc-Mg
KEGG pathway nag00900
Organism: Natrarchaeobaculum sulfurireducens AArc-Mg (Prokaryotes > Archaea > Methanobacteriota > Natrarchaeobaculum)
The steps and any description are KEGG's general ones. This genome's genes are matched to them by orthology.
Class: Metabolism > Metabolism of terpenoids and polyketides

## C5 isoprenoid biosynthesis, mevalonate pathway, archaea (module M00849, complete in this genome)
(1) Acetyl-CoA <=> Acetoacetyl-CoA. 2 Acetyl-CoA <=> CoA + Acetoacetyl-CoA (R00238, EC 2.3.1.9). Catalysed by acetyl-CoA C-acetyltransferase: AArcMg_1662, AArcMg_3039, AArcMg_2632, AArcMg_0997, AArcMg_1138, AArcMg_3137.
(2) Acetoacetyl-CoA + Acetyl-CoA => (S)-3-Hydroxy-3-methylglutaryl-CoA. (S)-3-Hydroxy-3-methylglutaryl-CoA + CoA <=> Acetyl-CoA + H2O + Acetoacetyl-CoA (R01978, EC 2.3.3.10). Catalysed by hydroxymethylglutaryl-CoA synthase: AArcMg_2425.
(3) (S)-3-Hydroxy-3-methylglutaryl-CoA => (R)-Mevalonate. (R)-Mevalonate + CoA + 2 NADP+ <=> (S)-3-Hydroxy-3-methylglutaryl-CoA + 2 NADPH + 2 H+ (R02082, EC 1.1.1.34). Catalysed by hydroxymethylglutaryl-CoA reductase (NADPH): AArcMg_3165.
(4) (R)-Mevalonate => (R)-5-Phosphomevalonate. ATP + (R)-Mevalonate <=> ADP + (R)-5-Phosphomevalonate (R02245, EC 2.7.1.36). Catalysed by mevalonate kinase: AArcMg_2525.
(5) (R)-5-Phosphomevalonate => trans-Anhydromevalonate 5-phosphate. Reaction R12894. No gene is listed for this step.
(6) trans-Anhydromevalonate 5-phosphate => Isopentenyl phosphate. Reaction R12895. No gene is listed for this step.
  Alternative to steps 5-6: (R)-5-Phosphomevalonate => Isopentenyl phosphate. (R)-5-Phosphomevalonate + ATP <=> Isopentenyl phosphate + ADP + Orthophosphate + CO2 (R10561, EC 4.1.1.99). Catalysed by phosphomevalonate decarboxylase: AArcMg_1739.
(7) From the product of step 3: (R)-Mevalonate => (R)-Mevalonate 3-phosphate. Reaction R10779. No gene is listed for this step.
(8) (R)-Mevalonate 3-phosphate => (R)-Mevalonate 3,5-bisphosphate. Reaction R10780. No gene is listed for this step.
(9) (R)-Mevalonate 3,5-bisphosphate => Isopentenyl phosphate. Reaction R10781. No gene is listed for this step.
(10) Isopentenyl phosphate => Isopentenyl diphosphate. ATP + Isopentenyl phosphate <=> ADP + Isopentenyl diphosphate (R10093, EC 2.7.4.26). Catalysed by isopentenyl phosphate kinase: AArcMg_2526.
(11) Isopentenyl diphosphate <=> Dimethylallyl diphosphate (R01123, EC 5.3.3.2). Catalysed by isopentenyl-diphosphate Delta-isomerase: AArcMg_0018, AArcMg_0627.

## C10-C20 isoprenoid biosynthesis, bacteria (module M00364, complete in this genome)
(1) Dimethylallyl diphosphate + Isopentenyl diphosphate => Geranyl diphosphate. Dimethylallyl diphosphate + Isopentenyl diphosphate <=> Diphosphate + Geranyl diphosphate (R01658, EC 2.5.1.1). Catalysed by geranylgeranyl diphosphate synthase, type I: AArcMg_1696, AArcMg_2530, AArcMg_0434.
(2) Geranyl diphosphate + Isopentenyl diphosphate => trans,trans-Farnesyl diphosphate. Geranyl diphosphate + Isopentenyl diphosphate <=> Diphosphate + trans,trans-Farnesyl diphosphate (R02003, EC 2.5.1.10). Catalysed by geranylgeranyl diphosphate synthase, type I: AArcMg_1696, AArcMg_2530, AArcMg_0434.
(3) trans,trans-Farnesyl diphosphate + Isopentenyl diphosphate => Geranylgeranyl diphosphate. trans,trans-Farnesyl diphosphate + Isopentenyl diphosphate <=> Diphosphate + Geranylgeranyl diphosphate (R02061, EC 2.5.1.29). Catalysed by geranylgeranyl diphosphate synthase, type I: AArcMg_1696, AArcMg_2530, AArcMg_0434.

## Further reactions
  trans,trans-Farnesyl diphosphate => di-trans,poly-cis-Undecaprenyl diphosphate. trans,trans-Farnesyl diphosphate + 8 Isopentenyl diphosphate <=> di-trans,poly-cis-Undecaprenyl diphosphate + 8 Diphosphate (R06447, EC 2.5.1.31). Catalysed by undecaprenyl diphosphate synthase: AArcMg_3020.
  Geranylgeranyl diphosphate => tritrans,heptacis-Undecaprenyl diphosphate. Geranylgeranyl diphosphate + 7 Isopentenyl diphosphate <=> 7 Diphosphate + tritrans,heptacis-Undecaprenyl diphosphate (R09730, EC 2.5.1.89). Catalysed by tritrans,polycis-undecaprenyl-diphosphate synthase [geranylgeranyl-diphosphate specific]: AArcMg_3021.

## Modules complete in this genome
  C10-C20 isoprenoid biosynthesis, bacteria (M00364)
  C10-C20 isoprenoid biosynthesis, archaea (M00365)
  C5 isoprenoid biosynthesis, mevalonate pathway, archaea (M00849)
